Organism: Sphingomonas paucimobilis NBRC 13935. Proteins placed by automatic annotation (unreviewed entries).

Sub-pathway: FAD from FMN
Step 1 of 1: FAD synthase (EC 2.7.7.2); riboflavin kinase (EC 2.7.1.26). Genes: ribF (SP6_17_00630, A0A0C9MRI3)
  FMN + ATP + H(+) = FAD + diphosphate [RHEA:17237]
  riboflavin + ATP = FMN + ADP + H(+) [RHEA:14357]

Pathway: FAD biosynthesis (cofactor biosynthesis) in Sphingomonas paucimobilis NBRC 13935.
